Phenylalanine, tyrosine and tryptophan biosynthesis - Caballeronia insecticola
KEGG pathway buo00400
Organism: Caballeronia insecticola (Prokaryotes > Bacteria > Betaproteobacteria > Caballeronia)
The steps and any description are KEGG's general ones. This genome's genes are matched to them by orthology.
Class: Metabolism > Amino acid metabolism

## Shikimate pathway, phosphoenolpyruvate + erythrose-4P => chorismate (module M00022, complete in this genome)
Step 1: Phosphoenolpyruvate + D-Erythrose 4-phosphate => 2-Dehydro-3-deoxy-D-arabino-heptonate 7-phosphate. Phosphoenolpyruvate + D-Erythrose 4-phosphate + H2O <=> 2-Dehydro-3-deoxy-D-arabino-heptonate 7-phosphate + Orthophosphate (R01826, EC 2.5.1.54). Catalysed by 3-deoxy-7-phosphoheptulonate synthase: aroG (BRPE64_ACDS03910), BRPE64_DCDS02740.
Step 2: 2-Dehydro-3-deoxy-D-arabino-heptonate 7-phosphate => 3-Dehydroquinate. 2-Dehydro-3-deoxy-D-arabino-heptonate 7-phosphate <=> 3-Dehydroquinate + Orthophosphate (R03083, EC 4.2.3.4). Catalysed by 3-dehydroquinate synthase: aroB (BRPE64_ACDS25370).
Step 3: 3-Dehydroquinate <=> 3-Dehydroshikimate. 3-Dehydroquinate <=> 3-Dehydroshikimate + H2O (R03084, EC 4.2.1.10). Catalysed by 3-dehydroquinate dehydratase II: BRPE64_DCDS01290, BRPE64_DCDS01450.
Step 4: 3-Dehydroshikimate <=> Shikimate. Shikimate + NADP+ <=> 3-Dehydroshikimate + NADPH + H+ (R02413, EC 1.1.1.25). Catalysed by shikimate dehydrogenase: aroE (BRPE64_ACDS23600), BRPE64_ECDS01180.
Step 5: Shikimate => Shikimate 3-phosphate. ATP + Shikimate <=> ADP + Shikimate 3-phosphate (R02412, EC 2.7.1.71). Catalysed by shikimate kinase: aroK (BRPE64_ACDS25380).
Step 6: Shikimate 3-phosphate <=> 5-O-(1-Carboxyvinyl)-3-phosphoshikimate. Phosphoenolpyruvate + Shikimate 3-phosphate <=> Orthophosphate + 5-O-(1-Carboxyvinyl)-3-phosphoshikimate (R03460, EC 2.5.1.19). Catalysed by 3-phosphoshikimate 1-carboxyvinyltransferase: aroA (BRPE64_ACDS20680).
Step 7: 5-O-(1-Carboxyvinyl)-3-phosphoshikimate => Chorismate. 5-O-(1-Carboxyvinyl)-3-phosphoshikimate <=> Chorismate + Orthophosphate (R01714, EC 4.2.3.5). Catalysed by chorismate synthase: aroC (BRPE64_ACDS11090).

## Tryptophan biosynthesis, chorismate => tryptophan (module M00023, complete in this genome)
Step 1: Chorismate => Anthranilate. Chorismate + Ammonia <=> Anthranilate + Pyruvate + H2O (R00985, EC 4.1.3.27). Catalysed by anthranilate synthase component I: trpE (BRPE64_ACDS24440); anthranilate synthase component II: BRPE64_ACDS24450. Alternatively: Chorismate + L-Glutamine <=> Anthranilate + Pyruvate + L-Glutamate (R00986, EC 4.1.3.27). Catalysed by anthranilate synthase component I: trpE; anthranilate synthase component II: BRPE64_ACDS24450.
Step 2: Anthranilate <=> N-(5-Phospho-D-ribosyl)anthranilate. N-(5-Phospho-D-ribosyl)anthranilate + Diphosphate <=> Anthranilate + 5-Phospho-alpha-D-ribose 1-diphosphate (R01073, EC 2.4.2.18). Catalysed by anthranilate phosphoribosyltransferase: trpD (BRPE64_ACDS24460).
Step 3: N-(5-Phospho-D-ribosyl)anthranilate <=> 1-(2-Carboxyphenylamino)-1-deoxy-D-ribulose 5-phosphate (R03509, EC 5.3.1.24). Catalysed by phosphoribosylanthranilate isomerase: BRPE64_BCDS12820.
Step 4: 1-(2-Carboxyphenylamino)-1-deoxy-D-ribulose 5-phosphate <=> Indoleglycerol phosphate. 1-(2-Carboxyphenylamino)-1-deoxy-D-ribulose 5-phosphate <=> Indoleglycerol phosphate + CO2 + H2O (R03508, EC 4.1.1.48). Catalysed by indole-3-glycerol phosphate synthase: trpC (BRPE64_ACDS24470).
Step 5: Indoleglycerol phosphate <=> L-Tryptophan. L-Serine + Indoleglycerol phosphate <=> L-Tryptophan + D-Glyceraldehyde 3-phosphate + H2O (R02722, EC 4.2.1.20). Catalysed by tryptophan synthase alpha chain: trpA (BRPE64_BCDS12790); tryptophan synthase beta chain: trpB (BRPE64_BCDS12810).

## Phenylalanine biosynthesis, chorismate => phenylpyruvate => phenylalanine (module M00024, complete in this genome)
Step 1: Chorismate <=> Prephenate (R01715, EC 5.4.99.5). Catalysed by chorismate mutase: BRPE64_ACDS07630; chorismate mutase / prephenate dehydratase: pheA (BRPE64_ACDS20700).
Step 2: Prephenate => Phenylpyruvate. Prephenate <=> Phenylpyruvate + H2O + CO2 (R01373, EC 4.2.1.51, 4.2.1.91). Catalysed by cyclohexadienyl dehydratase: BRPE64_ACDS27550; chorismate mutase / prephenate dehydratase: pheA.
Step 3: Phenylpyruvate <=> L-Phenylalanine. L-Phenylalanine + 2-Oxoglutarate <=> Phenylpyruvate + L-Glutamate (R00694, EC 2.6.1.57, 2.6.1.9). Catalysed by histidinol-phosphate aminotransferase: BRPE64_ACDS02390, BRPE64_ACDS25060; aromatic-amino-acid transaminase: BRPE64_ACDS10320, tyrB (BRPE64_DCDS01490).

## Tyrosine biosynthesis, chorismate => HPP => tyrosine (module M00025, complete in this genome)
Step 1: Chorismate <=> Prephenate. Reaction R01715 (BRPE64_ACDS07630, pheA), as in step 1 of module M00024.
Step 2: Prephenate <=> 3-(4-Hydroxyphenyl)pyruvate. Prephenate + NAD+ <=> 3-(4-Hydroxyphenyl)pyruvate + CO2 + NADH + H+ (R01728, EC 1.3.1.12). Catalysed by prephenate dehydrogenase: BRPE64_ACDS20690.
Step 3: 3-(4-Hydroxyphenyl)pyruvate <=> L-Tyrosine. L-Tyrosine + 2-Oxoglutarate <=> 3-(4-Hydroxyphenyl)pyruvate + L-Glutamate (R00734, EC 2.6.1.57, 2.6.1.9). Catalysed by histidinol-phosphate aminotransferase: BRPE64_ACDS02390, BRPE64_ACDS25060; aromatic-amino-acid transaminase: BRPE64_ACDS10320, tyrB.

## Further reactions
- Prephenate => L-Arogenate. Oxaloacetate + L-Arogenate <=> L-Aspartate + Prephenate (R01731, EC 2.6.1.57). Catalysed by aromatic-amino-acid transaminase: BRPE64_ACDS10320, tyrB.
- L-Arogenate => L-Phenylalanine. L-Arogenate <=> L-Phenylalanine + H2O + CO2 (R00691, EC 4.2.1.51, 4.2.1.91). Catalysed by cyclohexadienyl dehydratase: BRPE64_ACDS27550; chorismate mutase / prephenate dehydratase: pheA.
- 3-Dehydroshikimate => 3,4-Dihydroxybenzoate. 3-Dehydroshikimate <=> 3,4-Dihydroxybenzoate + H2O (R01627, EC 4.2.1.118). Catalysed by 3-dehydroshikimate dehydratase: BRPE64_ACDS08600.
- Shikimate <=> 3-Dehydroshikimate. Shikimate + NAD+ <=> 3-Dehydroshikimate + NADH + H+ (R06847, EC 1.1.1.24). Catalysed by quinate/shikimate dehydrogenase (NAD+): BRPE64_ACDS08590.
- Chorismate => 3-Hydroxybenzoate. Chorismate <=> 3-Hydroxybenzoate + Pyruvate (R10597, EC 4.1.3.45). Catalysed by chorismate lyase / 3-hydroxybenzoate synthase: BRPE64_CCDS07270.
- Indoleglycerol phosphate <=> Indole. Indoleglycerol phosphate <=> Indole + D-Glyceraldehyde 3-phosphate (R02340, EC 4.2.1.20). Catalysed by tryptophan synthase alpha chain: trpA; tryptophan synthase beta chain: trpB.
- Indole => L-Tryptophan. L-Serine + Indole <=> L-Tryptophan + H2O (R00674, EC 4.2.1.20). Catalysed by tryptophan synthase alpha chain: trpA; tryptophan synthase beta chain: trpB.
- Quinate <=> 3-Dehydroquinate. Quinate + NAD+ <=> 3-Dehydroquinate + NADH + H+ (R01872, EC 1.1.1.24). Catalysed by quinate/shikimate dehydrogenase (NAD+): BRPE64_ACDS08590.

## Modules complete in this genome
- Shikimate pathway, phosphoenolpyruvate + erythrose-4P => chorismate (M00022)
- Tryptophan biosynthesis, chorismate => tryptophan (M00023)
- Phenylalanine biosynthesis, chorismate => phenylpyruvate => phenylalanine (M00024)
- Tyrosine biosynthesis, chorismate => HPP => tyrosine (M00025)
